MapMan bin: Solute transport > carrier-mediated transport > ZIP family > metal cation transporter (ZIP13)
Species: Lolium perenne
Database: MapMan bin assignment (PLAZA 5.0)
Identifier: 24.2.11.2
Parent bin: Solute transport > carrier-mediated transport > ZIP family

Genes assigned to this bin (1):
- V3.Lp_chr1_0G6456
